Carbon fixation in photosynthetic organisms - Glarea lozoyensis
KEGG pathway glz00710
Organism: Glarea lozoyensis (Eukaryotes > Fungi > Ascomycetes > Leotiomycetes)
Derived from the reference map by orthology, which does not show that the pathway is active here.
Class: Metabolism > Energy metabolism

Reductive pentose phosphate cycle (Calvin cycle) (module M00165, partly present):
1. CO2 + D-Ribulose 1,5-bisphosphate => 3-Phospho-D-glycerate. Reaction R00024. No gene is listed for this step.
2. 3-Phospho-D-glycerate => 3-Phospho-D-glyceroyl phosphate. ATP + 3-Phospho-D-glycerate <=> ADP + 3-Phospho-D-glyceroyl phosphate (R01512, EC 2.7.2.3). Catalysed by phosphoglycerate kinase: GLAREA_12287.
3. 3-Phospho-D-glyceroyl phosphate => D-Glyceraldehyde 3-phosphate. D-Glyceraldehyde 3-phosphate + Orthophosphate + NAD+ <=> 3-Phospho-D-glyceroyl phosphate + NADH + H+ (R01061, EC 1.2.1.12). Catalysed by glyceraldehyde 3-phosphate dehydrogenase (phosphorylating): GLAREA_03012.
4. D-Glyceraldehyde 3-phosphate <=> Glycerone phosphate (R01015, EC 5.3.1.1). Catalysed by triosephosphate isomerase (TIM): GLAREA_03084.
5. D-Glyceraldehyde 3-phosphate + Glycerone phosphate => D-Fructose 1,6-bisphosphate. D-Fructose 1,6-bisphosphate <=> Glycerone phosphate + D-Glyceraldehyde 3-phosphate (R01068, EC 4.1.2.13). Catalysed by fructose-bisphosphate aldolase, class II: GLAREA_06008, GLAREA_11810.
6. D-Fructose 1,6-bisphosphate => D-Fructose 6-phosphate. D-Fructose 1,6-bisphosphate + H2O <=> D-Fructose 6-phosphate + Orthophosphate (R00762, EC 3.1.3.11). Catalysed by fructose-1,6-bisphosphatase I: GLAREA_05945.
7. D-Fructose 6-phosphate + D-Glyceraldehyde 3-phosphate <=> D-Erythrose 4-phosphate + D-Xylulose 5-phosphate (R01067, EC 2.2.1.1). Catalysed by transketolase: GLAREA_03374.
8. D-Erythrose 4-phosphate + Glycerone phosphate => Sedoheptulose 1,7-bisphosphate. Sedoheptulose 1,7-bisphosphate <=> Glycerone phosphate + D-Erythrose 4-phosphate (R01829, EC 4.1.2.13). Catalysed by fructose-bisphosphate aldolase, class II: GLAREA_06008, GLAREA_11810.
9. From the product of step 7: D-Erythrose 4-phosphate + D-Fructose 6-phosphate => Sedoheptulose 7-phosphate + D-Glyceraldehyde 3-phosphate. Sedoheptulose 7-phosphate + D-Glyceraldehyde 3-phosphate <=> D-Erythrose 4-phosphate + D-Fructose 6-phosphate (R08575, EC 2.2.1.2). Catalysed by transaldolase: GLAREA_00599.
10. From the product of step 8: Sedoheptulose 1,7-bisphosphate => Sedoheptulose 7-phosphate. Reaction R01845. No gene is listed for this step.
11. Sedoheptulose 7-phosphate + D-Glyceraldehyde 3-phosphate <=> D-Ribose 5-phosphate + D-Xylulose 5-phosphate (R01641, EC 2.2.1.1). Catalysed by transketolase: GLAREA_03374.
12. D-Ribose 5-phosphate <=> D-Ribulose 5-phosphate (R01056, EC 5.3.1.6). Catalysed by ribose 5-phosphate isomerase A: GLAREA_09585; ribose 5-phosphate isomerase B: GLAREA_04132.
13. From the product of step 11: D-Xylulose 5-phosphate => D-Ribulose 5-phosphate. D-Ribulose 5-phosphate <=> D-Xylulose 5-phosphate (R01529, EC 5.1.3.1). Catalysed by ribulose-phosphate 3-epimerase: GLAREA_05687.
14. D-Ribulose 5-phosphate => D-Ribulose 1,5-bisphosphate. Reaction R01523. No gene is listed for this step.

C4-dicarboxylic acid cycle, phosphoenolpyruvate carboxykinase type (module M00170, partly present):
1. Phosphoenolpyruvate => Oxaloacetate. Reaction R00345. No gene is listed for this step.
2. Oxaloacetate <=> L-Aspartate. L-Aspartate + 2-Oxoglutarate <=> Oxaloacetate + L-Glutamate (R00355, EC 2.6.1.1). Catalysed by aspartate aminotransferase, cytoplasmic: GLAREA_04659; aspartate aminotransferase, mitochondrial: GLAREA_09653.
3. L-Aspartate <=> Oxaloacetate. Reaction R00355 (GLAREA_04659, GLAREA_09653), as in step 2 of module M00170.
4. Oxaloacetate => Phosphoenolpyruvate. ATP + Oxaloacetate <=> ADP + Phosphoenolpyruvate + CO2 (R00341, EC 4.1.1.49). Catalysed by phosphoenolpyruvate carboxykinase (ATP): GLAREA_01482.

Further reactions:
Oxaloacetate => (S)-Malate. (S)-Malate + NAD+ <=> Oxaloacetate + NADH + H+ (R00342, EC 1.1.1.37). Catalysed by malate dehydrogenase: GLAREA_09348, GLAREA_10284.
Pyruvate <=> L-Alanine. L-Alanine + 2-Oxoglutarate <=> Pyruvate + L-Glutamate (R00258, EC 2.6.1.2). Catalysed by alanine transaminase: GLAREA_01378.
(S)-Malate <=> Pyruvate + CO2. (S)-Malate + NADP+ <=> Pyruvate + CO2 + NADPH + H+ (R00216, EC 1.1.1.40). Catalysed by malate dehydrogenase (oxaloacetate-decarboxylating)(NADP+): GLAREA_06238, GLAREA_07146.
